Organism: Streptomyces smaragdinus. Proteins placed by automatic annotation (unreviewed entries).

Sub-pathway: N(2)-acetyl-L-ornithine from L-glutamate
Step 1 of 4: amino-acid N-acetyltransferase (EC 2.3.1.1); glutamate N-acetyltransferase (EC 2.3.1.35). Genes: argJ (SRB5_42140, A0A7K0CLC1), oat2 (SRB5_49710, A0A7K0CMU3)
  L-glutamate + acetyl-CoA = N-acetyl-L-glutamate + CoA + H(+) [RHEA:24292]
  N(2)-acetyl-L-ornithine + L-glutamate = N-acetyl-L-glutamate + L-ornithine [RHEA:15349]
Step 2 of 4: acetylglutamate kinase (EC 2.7.2.8). Genes: argB (SRB5_42150, A0A7K0CMQ2)
  N-acetyl-L-glutamate + ATP = N-acetyl-L-glutamyl 5-phosphate + ADP [RHEA:14629]
Step 3 of 4: N-acetyl-gamma-glutamyl-phosphate reductase (EC 1.2.1.38). Genes: lysY (SRB5_30080, A0A7K0CH99), argC (SRB5_42130, A0A7K0CM06)
  N-acetyl-L-glutamate 5-semialdehyde + phosphate + NADP(+) = N-acetyl-L-glutamyl 5-phosphate + NADPH + H(+) [RHEA:21588]
Step 4 of 4: acetylornithine transaminase (EC 2.6.1.11). Genes: argD_1 (SRB5_42160, A0A7K0CKM7)
  N(2)-acetyl-L-ornithine + 2-oxoglutarate = N-acetyl-L-glutamate 5-semialdehyde + L-glutamate [RHEA:18049]

Sub-pathway: carbamoyl phosphate from bicarbonate
Step 1 of 1: carbamoyl-phosphate synthase (glutamine-hydrolyzing) (EC 6.3.5.5). Genes: carA (SRB5_20060, A0A7K0CEI5)
  hydrogencarbonate + L-glutamine + 2 ATP + H2O = carbamoyl phosphate + L-glutamate + 2 ADP + phosphate + 2 H(+) [RHEA:18633]
  L-glutamine + H2O = L-glutamate + NH4(+) [RHEA:15889]
Step 1 of 1: carbamoyl-phosphate synthase (glutamine-hydrolyzing) (EC 6.3.5.5); carbamoyl-phosphate synthase (ammonia) (EC 6.3.4.16). Genes: carB (SRB5_20050, A0A7K0CET0)
  hydrogencarbonate + L-glutamine + 2 ATP + H2O = carbamoyl phosphate + L-glutamate + 2 ADP + phosphate + 2 H(+) [RHEA:18633]
  hydrogencarbonate + NH4(+) + 2 ATP = carbamoyl phosphate + 2 ADP + phosphate + 2 H(+) [RHEA:18029]

Sub-pathway: L-arginine from L-ornithine and carbamoyl phosphate
Step 2 of 3: argininosuccinate synthase (EC 6.3.4.5). Genes: argG (SRB5_02030, A0A7K0C9K0)
  L-citrulline + L-aspartate + ATP = 2-(N(omega)-L-arginino)succinate + AMP + diphosphate + H(+) [RHEA:10932]
Step 3 of 3: argininosuccinate lyase (EC 4.3.2.1). Genes: argH (SRB5_42200, A0A7K0CKM9)
  2-(N(omega)-L-arginino)succinate = fumarate + L-arginine [RHEA:24020]

Not placed at a step:
Other members. Genes: argR (SRB5_42170, A0A7K0CKN9)

Pathway: L-arginine biosynthesis (amino-acid biosynthesis) in Streptomyces smaragdinus.
